Organism: Tetraodon nigroviridis. Proteins placed by automatic annotation (unreviewed entries).

Member. Genes: ENSTNIG00000010620.1 (H3CZ48), ENSTNIG00000013875.1 (H3D8N9)
  1D-myo-inositol 3,4-bisphosphate + H2O = 1D-myo-inositol 3-phosphate + phosphate [RHEA:43388]
  1D-myo-inositol 1,3,4-trisphosphate + H2O = 1D-myo-inositol 1,3-bisphosphate + phosphate [RHEA:43392]

Pathway: phosphatidylinositol signaling pathway (signal transduction) in Tetraodon nigroviridis.
